Pyrimidine biosynthesis in Pollutimonas thiosulfatoxidans YE3

Genome GCF_004022565.1 (Betaproteobacteria); 9 of 10 orthologous groups present.

- PyrB, Asparta (COG0540; Hte carbamoyltransferase, catalytic subunit): CKA81_RS06595 (WP_128354591.1, 430 aa)
- PyrC, Dihydroorotase (COG0418; EC 3.5.2.3): CKA81_RS09755 (WP_128355091.1, 353 aa)
  (S)-dihydroorotate + H2O = N-carbamoyl-L-aspartate + H(+)
- PyrD, Dihydroorotate dehydrogenase (COG0167; EC 1.3.5.2): CKA81_RS01350 (WP_128353689.1, 347 aa)
  (S)-dihydroorotate + a quinone = orotate + a quinol
- PyrE, Orotate phosphoribosyltransferase (COG0461; EC 2.4.2.10): CKA81_RS11155 (WP_128355343.1, 223 aa)
  orotidine 5'-phosphate + diphosphate = orotate + 5-phospho-alpha-D-ribose 1-diphosphate
- PyrF, Orotidine-5'-phosphate decarboxylase (COG0284; EC 4.1.1.23): CKA81_RS10150 (WP_128355155.1, 271 aa)
  orotidine 5'-phosphate + H(+) = UMP + CO2
- Adk, Adenylate kinase (COG0563; EC 2.7.4.3): CKA81_RS03755 (WP_128354109.1, 218 aa)
  AMP + ATP = 2 ADP
- PyrH, Uridylate kinase (COG0528; EC 2.7.4.22): CKA81_RS06090 (WP_128354498.1, 238 aa)
  UMP + ATP = UDP + ADP
- Ndk, Nucleoside diphosphate kinase (COG0105; EC 2.7.4.6): CKA81_RS06795 (WP_128354620.1, 141 aa)
  (1) a ribonucleoside 5'-diphosphate + ATP = a ribonucleoside 5'-triphosphate + ADP. (2) a 2'-deoxyribonucleoside 5'-diphosphate + ATP = a 2'-deoxyribonucleoside 5'-triphosphate + ADP
- PyrG, CTP synthase (UTP-ammonia lyase) (COG0504; EC 6.3.4.2): CKA81_RS02520 (WP_128353892.1, 550 aa)
  UTP + L-glutamine + ATP + H2O = CTP + L-glutamate + ADP + phosphate + 2 H(+)
Not found in this genome: AllB (COG0044)
